# Carbon fixation in photosynthetic organisms - Pseudothermotoga lettingae
KEGG pathway tle00710
Organism: Pseudothermotoga lettingae (Prokaryotes > Bacteria > Thermotogota > Pseudothermotoga)
Projected from a reference pathway through KEGG orthologs, so not all of it need apply to this organism.
Class: Metabolism > Energy metabolism

[Reductive pentose phosphate cycle (Calvin cycle) (module M00165, partly present)]
1. CO2 + D-Ribulose 1,5-bisphosphate => 3-Phospho-D-glycerate. Reaction R00024. No gene is listed for this step.
2. 3-Phospho-D-glycerate => 3-Phospho-D-glyceroyl phosphate. ATP + 3-Phospho-D-glycerate <=> ADP + 3-Phospho-D-glyceroyl phosphate (R01512, EC 2.7.2.3). Catalysed by phosphoglycerate kinase: Tlet_0997.
3. 3-Phospho-D-glyceroyl phosphate => D-Glyceraldehyde 3-phosphate. D-Glyceraldehyde 3-phosphate + Orthophosphate + NAD+ <=> 3-Phospho-D-glyceroyl phosphate + NADH + H+ (R01061, EC 1.2.1.12). Catalysed by glyceraldehyde 3-phosphate dehydrogenase (phosphorylating): Tlet_0998.
4. D-Glyceraldehyde 3-phosphate <=> Glycerone phosphate (R01015, EC 5.3.1.1). Catalysed by triosephosphate isomerase (TIM): Tlet_0996.
5. D-Glyceraldehyde 3-phosphate + Glycerone phosphate => D-Fructose 1,6-bisphosphate. D-Fructose 1,6-bisphosphate <=> Glycerone phosphate + D-Glyceraldehyde 3-phosphate (R01068, EC 4.1.2.13). Catalysed by fructose-bisphosphate aldolase, class II: Tlet_1711, Tlet_1891; fructose-bisphosphate aldolase, class I: Tlet_1809.
6. D-Fructose 1,6-bisphosphate => D-Fructose 6-phosphate. D-Fructose 1,6-bisphosphate + H2O <=> D-Fructose 6-phosphate + Orthophosphate (R00762, EC 3.1.3.11). Catalysed by fructose-1,6-bisphosphatase II: Tlet_0762.
7. D-Fructose 6-phosphate + D-Glyceraldehyde 3-phosphate <=> D-Erythrose 4-phosphate + D-Xylulose 5-phosphate (R01067, EC 2.2.1.1). Catalysed by transketolase: Tlet_0060, Tlet_1329, Tlet_1330, Tlet_1682, Tlet_1683.
8. D-Erythrose 4-phosphate + Glycerone phosphate => Sedoheptulose 1,7-bisphosphate. Sedoheptulose 1,7-bisphosphate <=> Glycerone phosphate + D-Erythrose 4-phosphate (R01829, EC 4.1.2.13). Catalysed by fructose-bisphosphate aldolase, class II: Tlet_1711, Tlet_1891; fructose-bisphosphate aldolase, class I: Tlet_1809.
9. From the product of step 7: D-Erythrose 4-phosphate + D-Fructose 6-phosphate => Sedoheptulose 7-phosphate + D-Glyceraldehyde 3-phosphate. Sedoheptulose 7-phosphate + D-Glyceraldehyde 3-phosphate <=> D-Erythrose 4-phosphate + D-Fructose 6-phosphate (R08575, EC 2.2.1.2). Catalysed by transaldolase: Tlet_1124.
10. From the product of step 8: Sedoheptulose 1,7-bisphosphate => Sedoheptulose 7-phosphate. Reaction R01845. No gene is listed for this step.
11. Sedoheptulose 7-phosphate + D-Glyceraldehyde 3-phosphate <=> D-Ribose 5-phosphate + D-Xylulose 5-phosphate (R01641, EC 2.2.1.1). Catalysed by transketolase: Tlet_0060, Tlet_1329, Tlet_1330, Tlet_1682, Tlet_1683.
12. D-Ribose 5-phosphate <=> D-Ribulose 5-phosphate (R01056, EC 5.3.1.6). Catalysed by ribose 5-phosphate isomerase B: Tlet_0343.
13. From the product of step 11: D-Xylulose 5-phosphate => D-Ribulose 5-phosphate. D-Ribulose 5-phosphate <=> D-Xylulose 5-phosphate (R01529, EC 5.1.3.1). Catalysed by ribulose-phosphate 3-epimerase: Tlet_1855.
14. D-Ribulose 5-phosphate => D-Ribulose 1,5-bisphosphate. Reaction R01523. No gene is listed for this step.

[Further reactions]
* Pyruvate => Phosphoenolpyruvate. ATP + Pyruvate + Orthophosphate <=> AMP + Phosphoenolpyruvate + Diphosphate (R00206, EC 2.7.9.1). Catalysed by pyruvate, orthophosphate dikinase: Tlet_1413.
